A KEGG organism pathway
Organism: Streptomyces changanensis (Prokaryotes > Bacteria > Actinomycetota > Streptomyces)
The steps and any description are KEGG's general ones. This genome's genes are matched to them by orthology.

[Genes]
pcrA (NRO40_18345): DNA helicase PcrA [K03657; EC 5.6.2.4]
NRO40_19810: UvrD-helicase domain-containing protein [K03657; EC 5.6.2.4]
NRO40_19830: ATP-dependent DNA helicase UvrD2 [K03657; EC 5.6.2.4]
xseA (NRO40_19385): exodeoxyribonuclease VII large subunit [K03601; EC 3.1.11.6]
NRO40_19390: exodeoxyribonuclease VII small subunit [K03602; EC 3.1.11.6]
NRO40_09730: single-stranded DNA-binding protein [K03111]
NRO40_14970: single-stranded DNA-binding protein [K03111]
dnaE (NRO40_06930): DNA polymerase III subunit alpha [K02337; EC 2.7.7.7]
dnaN (NRO40_14830): DNA polymerase III subunit beta [K02338; EC 2.7.7.7]
holA (NRO40_09185): DNA polymerase III subunit delta [K02340; EC 2.7.7.7]
NRO40_16420: DNA polymerase III subunit delta' [K02341; EC 2.7.7.7]
NRO40_04480: 3'-5' exonuclease [K02342; EC 2.7.7.7]
NRO40_05950: DEDDh family exonuclease [K02342; EC 2.7.7.7]
NRO40_23805: 3'-5' exonuclease [K02342; EC 2.7.7.7]
ligA (NRO40_21210): NAD-dependent DNA ligase LigA [K01972; EC 6.5.1.2]

The pathway described above: Mismatch repair - Streptomyces changanensis
KEGG pathway schg03430
Class: Genetic Information Processing > Replication and repair
